3-deoxy-D-manno-octulosonate biosynthesis in Candidatus Magnetobacterium bavaricum

Class: Carbohydrate biosynthesis. Proteins placed by automatic annotation (unreviewed entries).

Sub-pathway: 3-deoxy-D-manno-octulosonate from D-ribulose 5-phosphate
Step 2 of 3: 3-deoxy-8-phosphooctulonate synthase (EC 2.5.1.55). Genes: kdsA (MBAV_000223, A0A0F3H0D3)
  D-arabinose 5-phosphate + phosphoenolpyruvate + H2O = 3-deoxy-alpha-D-manno-2-octulosonate-8-phosphate + phosphate [RHEA:14053]
